Klebsiella sp. WOUb02
=====================

Carbohydrate-active enzymes of this genome, by CAZy family (locus or protein name [GenBank protein]).
Taxonomy ID: 3161071
Lineage: cellular organisms; Bacteria; Pseudomonadati; Pseudomonadota; Gammaproteobacteria; Enterobacterales; Enterobacteriaceae; Klebsiella; unclassified Klebsiella
Glycoside Hydrolases (GH) in 50 proteins; GlycosylTransferases (GT) in 32 proteins; Polysaccharide Lyases (PL) in 3 proteins; Carbohydrate Esterases (CE) in 4 proteins; Carbohydrate-Binding Modules (CBM) in 9 proteins

GH1
  ABOC21_03675 [XSG02771.1]
  ABOC21_28715 [XSG06690.1]
  ABOC21_29440 [XSG06752.1]
  ABOC21_04910 [XSG02344.1]
  ABOC21_11140 [XSG05289.1]
  ABOC21_04360 [XSG02857.1]
  ABOC21_01415 [XSG02022.1]
  ABOC21_29190 [XSG06455.1]
  ABOC21_16690 [XSG06146.1]
GH2
  ABOC21_29240 (EbgA) [XSG06460.1]
GH3
  ABOC21_14825 (NagZ) [XSG05870.1]
GH4
  ABOC21_25720 [XSG04276.1]
  ABOC21_23105 [XSG03883.1]
  ABOC21_25405 [XSG04230.1]
GH5
  ABOC21_23355 [XSG03917.1]
GH8
  ABOC21_26305 [XSG04366.1]
GH13
  ABOC21_26090 [XSG04340.1]
  ABOC21_22335 (TreC) [XSG03763.1]
  ABOC21_08915 (AmyA) [XSG04974.1]
GH20
  ABOC21_22285 [XSG03754.1]
GH23
  ABOC21_26760 (fragment) [XSG04439.1]
  ABOC21_29590 [XSG06507.1]
  ABOC21_26765 (fragment) [XSG04440.1]
  ABOC21_23505 [XSG06401.1]
  ABOC21_15855 [XSG06324.1]
  ABOC21_03325 (MltC) [XSG02842.1]
  ABOC21_00280 [XSG01971.1]
  ABOC21_01025 (MltF) [XSG02157.1]
GH23+CBM50+CBM50
  ABOC21_19820 (MltD) [XSG03381.1]
GH24
  ABOC21_09605 [XSG05073.1]
  ABOC21_24680 [XSG04115.1]
  ABOC21_03205 [XSG02693.1]
  ABOC21_15940 [XSG06034.1]
GH31
  ABOC21_16665 [XSG06143.1]
GH32
  ABOC21_18165 [XSG03125.1]
GH36
  ABOC21_24925 [XSG04160.1]
GH37
  ABOC21_09750 [XSG05093.1]
  ABOC21_26365 [XSG06423.1]
GH42
  ABOC21_28700 [XSG06688.1]
GH77
  ABOC21_27115 (MalQ) [XSG04503.1]
GH102
  ABOC21_04525 (MltA) [XSG02284.1]
GH105
  ABOC21_09105 [XSG05001.1]
GH108
  ABOC21_05850 [XSG02482.1]
GH186
  ABOC21_15035 (MdoG) [XSG05898.1]
  ABOC21_12985 [XSG05584.1]
GHnc
  ABOC21_26095 [XSG04341.1]
GT1
  ABOC21_15170 (IroB) [XSG05916.1]
GT2
  ABOC21_25985 [XSG04321.1]
  ABOC21_15030 (MdoH) [XSG05897.1]
  ABOC21_26285 (BcsA) [XSG04364.1]
  ABOC21_28475 (BcsA) [XSG06654.1]
  ABOC21_08055 [XSG04848.1]
  ABOC21_25910 [XSG04307.1]
  ABOC21_08050 [XSG04847.1]
  ABOC21_26485 (ArnC) [XSG04391.1]
GT4
  ABOC21_25930 [XSG04310.1]
  ABOC21_25925 [XSG04309.1]
  ABOC21_08140 [XSG04860.1]
  ABOC21_08135 [XSG04859.1]
GT9
  ABOC21_14455 [XSG06308.1]
  ABOC21_25960 (RfaC) [XSG04316.1]
  ABOC21_25965 (RfaF) [XSG04317.1]
  ABOC21_25935 (RfaQ) [XSG04311.1]
GT19
  ABOC21_19985 (LpxB) [XSG03403.1]
GT26
  ABOC21_24215 (WecG) [XSG04044.1]
GT30
  ABOC21_25915 (WaaA) [XSG04308.1]
GT35
  ABOC21_12160 (GlgP) [XSG05455.1]
  ABOC21_27080 (GlgP) [XSG04498.1]
  ABOC21_27110 (MalP) [XSG04502.1]
GT51
  ABOC21_02105 (MtgA) [XSG02519.1]
  ABOC21_20150 (MrcB) [XSG03429.1]
  ABOC21_27210 (MrcA) [XSG04516.1]
GT56
  ABOC21_24225 [XSG04046.1]
GT73
  ABOC21_25955 [XSG04315.1]
GT83
  ABOC21_26500 (ArnT) [XSG04394.1]
GT120
  ABOC21_24220 (WzyE) [XSG04045.1]
GT121
  ABOC21_25950 [XSG04314.1]
GT130
  ABOC21_08075 (fragment) [XSG04852.1]
PL17
  ABOC21_09030 [XSG04992.1]
PL38
  ABOC21_09035 [XSG04993.1]
  ABOC21_09060 [XSG06258.1]
CE4
  ABOC21_15525 (PuuE) [XSG05968.1]
CE8
  ABOC21_16970 [XSG06193.1]
CE9
  ABOC21_02440 (NagA) [XSG02575.1]
CE11
  ABOC21_20485 (LpxC) [XSG03482.1]
CBM34+GH13
  ABOC21_19125 (MalZ) [XSG03269.1]
CBM48+GH13
  ABOC21_27060 (GlgB) [XSG04495.1]
  ABOC21_27065 (GlgX) [XSG04496.1]
  ABOC21_12175 (GlgB) [XSG05457.1]
CBM50
  ABOC21_06665 (LysM) [XSG02962.1]
  ABOC21_04835 (NlpD) [XSG02860.1]
  ABOC21_03745 (ActS) [XSG02784.1]
  ABOC21_00540 (LysM) [XSG01944.1]